# Cyanoamino acid metabolism - Penicillium psychrofluorescens
KEGG pathway ppsf00460
Organism: Penicillium psychrofluorescens (Eukaryotes > Fungi > Ascomycetes > Eurotiomycetes)
Projected from a reference pathway through KEGG orthologs, so not all of it need apply to this organism.
Only part of this genome's gene assignments is listed here.
Class: Metabolism > Metabolism of other amino acids

## Reactions
- Formamide => Ammonia. Formamide + H2O <=> Formate + Ammonia (R00524, EC 3.5.1.49). Catalysed by formamidase: PFLUO_LOCUS495 (300790841).
- alpha-Aminopropiononitrile => Alanine. alpha-Aminopropiononitrile + 2 H2O <=> Alanine + Ammonia (R03542, EC 3.5.5.1). Catalysed by nitrilase: PFLUO_LOCUS8606 (300794903).
- gamma-Amino-gamma-cyanobutanoate => Glutamate. gamma-Amino-gamma-cyanobutanoate + 2 H2O <=> Glutamate + Ammonia (R01887, EC 3.5.5.1). Catalysed by nitrilase: PFLUO_LOCUS8606.
- L-Asparagine => L-Aspartate. L-Asparagine + H2O <=> L-Aspartate + Ammonia (R00485, EC 3.5.1.1). Catalysed by L-asparaginase: PFLUO_LOCUS3006 (300788683).
- 3-Cyano-L-alanine => gamma-Glutamyl-beta-cyanoalanine. 3-Cyano-L-alanine + L-Glutamate <=> gamma-Glutamyl-beta-cyanoalanine + H2O (R03970, EC 2.3.2.2). Catalysed by gamma-glutamyltranspeptidase / glutathione hydrolase: PFLUO_LOCUS2615 (300788248), PFLUO_LOCUS8765 (300795079).
- 3-Aminopropiononitrile => gamma-Glutamyl-beta-aminopropiononitrile. 3-Aminopropiononitrile + L-Glutamate <=> gamma-Glutamyl-beta-aminopropiononitrile + H2O (R03971, EC 2.3.2.2). Catalysed by gamma-glutamyltranspeptidase / glutathione hydrolase: PFLUO_LOCUS2615, PFLUO_LOCUS8765.
- Dhurrin => (S)-4-Hydroxymandelonitrile. Dhurrin + H2O <=> (S)-4-Hydroxymandelonitrile + beta-D-Glucose (R10035, EC 3.2.1.21). Catalysed by beta-glucosidase: PFLUO_LOCUS1007 (300786462), PFLUO_LOCUS4607 (300790461), PFLUO_LOCUS7895 (300794112); beta-glucosidase: PFLUO_LOCUS1616 (300787138), PFLUO_LOCUS1923 (300787479), PFLUO_LOCUS2783 (300788434), PFLUO_LOCUS3204 (300788903), PFLUO_LOCUS3296 (300789004), PFLUO_LOCUS3876 (300789648), PFLUO_LOCUS4158 (300789962), PFLUO_LOCUS4686 (300790548), PFLUO_LOCUS5166 (300791081), PFLUO_LOCUS6111 (300792132), PFLUO_LOCUS6151 (300792176), PFLUO_LOCUS6284 (300792323), PFLUO_LOCUS8502 (300794788), PFLUO_LOCUS8647 (300794948).
- Glycine <=> L-Serine. 5,10-Methylenetetrahydrofolate + Glycine + H2O <=> Tetrahydrofolate + L-Serine (R00945, EC 2.1.2.1). Catalysed by glycine hydroxymethyltransferase: PFLUO_LOCUS4431 (300790266), PFLUO_LOCUS9151 (300795509).
- Prunasin => Mandelonitrile. Prunasin + H2O <=> Mandelonitrile + D-Glucose (R02558, EC 3.2.1.21). Catalysed by beta-glucosidase: PFLUO_LOCUS1007, PFLUO_LOCUS4607, PFLUO_LOCUS7895; beta-glucosidase: PFLUO_LOCUS1616, PFLUO_LOCUS1923, PFLUO_LOCUS2783, PFLUO_LOCUS3204, PFLUO_LOCUS3296, PFLUO_LOCUS3876, PFLUO_LOCUS4158, PFLUO_LOCUS4686, PFLUO_LOCUS5166, PFLUO_LOCUS6111, PFLUO_LOCUS6151, PFLUO_LOCUS6284, PFLUO_LOCUS8502, PFLUO_LOCUS8647.
- Amygdalin => Prunasin. Prunasin + D-Glucose <=> Amygdalin + H2O (R02985, EC 3.2.1.21). Catalysed by beta-glucosidase: PFLUO_LOCUS1007, PFLUO_LOCUS4607, PFLUO_LOCUS7895; beta-glucosidase: PFLUO_LOCUS1616, PFLUO_LOCUS1923, PFLUO_LOCUS2783, PFLUO_LOCUS3204, PFLUO_LOCUS3296, PFLUO_LOCUS3876, PFLUO_LOCUS4158, PFLUO_LOCUS4686, PFLUO_LOCUS5166, PFLUO_LOCUS6111, PFLUO_LOCUS6151, PFLUO_LOCUS6284, PFLUO_LOCUS8502, PFLUO_LOCUS8647.
- Lotaustralin => (2R)-2-Hydroxy-2-methylbutanenitrile. Lotaustralin + H2O <=> (2R)-2-Hydroxy-2-methylbutanenitrile + beta-D-Glucose (R10039, EC 3.2.1.21). Catalysed by beta-glucosidase: PFLUO_LOCUS1007, PFLUO_LOCUS4607, PFLUO_LOCUS7895; beta-glucosidase: PFLUO_LOCUS1616, PFLUO_LOCUS1923, PFLUO_LOCUS2783, PFLUO_LOCUS3204, PFLUO_LOCUS3296, PFLUO_LOCUS3876, PFLUO_LOCUS4158, PFLUO_LOCUS4686, PFLUO_LOCUS5166, PFLUO_LOCUS6111, PFLUO_LOCUS6151, PFLUO_LOCUS6284, PFLUO_LOCUS8502, PFLUO_LOCUS8647.
- Linamarin => Acetone cyanohydrin. Linamarin + H2O <=> Acetone cyanohydrin + beta-D-Glucose (R10040, EC 3.2.1.21). Catalysed by beta-glucosidase: PFLUO_LOCUS1007, PFLUO_LOCUS4607, PFLUO_LOCUS7895; beta-glucosidase: PFLUO_LOCUS1616, PFLUO_LOCUS1923, PFLUO_LOCUS2783, PFLUO_LOCUS3204, PFLUO_LOCUS3296, PFLUO_LOCUS3876, PFLUO_LOCUS4158, PFLUO_LOCUS4686, PFLUO_LOCUS5166, PFLUO_LOCUS6111, PFLUO_LOCUS6151, PFLUO_LOCUS6284, PFLUO_LOCUS8502, PFLUO_LOCUS8647.
